Lipid IV(A) biosynthesis in Modicisalibacter xianhensis

Class: Glycolipid biosynthesis. Proteins placed by automatic annotation (unreviewed entries).

Sub-pathway: lipid IV(A) from (3R)-3-hydroxytetradecanoyl-[acyl-carrier-protein] and UDP-N-acetyl-alpha-D-glucosamine
Step 1 of 6: acyl-[acyl-carrier-protein]--UDP-N-acetylglucosamine O-acyltransferase (EC 2.3.1.129). Genes: lpxA (SAMN04487959_11341, A0A1I3E9J6)
  a (3R)-hydroxyacyl-[ACP] + UDP-N-acetyl-alpha-D-glucosamine = a UDP-3-O-[(3R)-3-hydroxyacyl]-N-acetyl-alpha-D-glucosamine + holo-[ACP] [RHEA:67812]
Step 2 of 6: UDP-3-O-acyl-N-acetylglucosamine deacetylase (EC 3.5.1.108). Genes: lpxC (SAMN04487959_107251, A0A1I3C0S1)
  a UDP-3-O-[(3R)-3-hydroxyacyl]-N-acetyl-alpha-D-glucosamine + H2O = a UDP-3-O-[(3R)-3-hydroxyacyl]-alpha-D-glucosamine + acetate [RHEA:67816]
Step 4 of 6: UDP-2,3-diacylglucosamine diphosphatase (EC 3.6.1.54). Genes: lpxH (SAMN04487959_104181, A0A1I3A6M6)
  UDP-2-N,3-O-bis[(3R)-3-hydroxytetradecanoyl]-alpha-D-glucosamine + H2O = 2-N,3-O-bis[(3R)-3-hydroxytetradecanoyl]-alpha-D-glucosaminyl 1-phosphate + UMP + 2 H(+) [RHEA:25213]
Step 6 of 6: tetraacyldisaccharide 4'-kinase (EC 2.7.1.130). Genes: lpxK (SAMN04487959_107152, A0A1I3BV69)
  a lipid A disaccharide + ATP = a lipid IVA + ADP + H(+) [RHEA:67840]
